Molybdopterin biosynthesis in Mycobacterium simiae

Class: Cofactor biosynthesis. Proteins placed by automatic annotation (unreviewed entries).

Member: molybdopterin molybdotransferase (EC 2.10.1.1). Genes: B5M45_12490 (A0A1X0Y7P3), B5M45_07075 (A0A1X0YCR9), F0Q45_21560 (A0A5B1BHY8), F0Q45_03755 (A0A5B1BT63)
  adenylyl-molybdopterin + molybdate = Mo-molybdopterin + AMP + H(+) [RHEA:35047]
Member: GTP 3',8-cyclase (EC 4.1.99.22). Genes: moaA (B5M45_07815, A0A1X0YB33), moaA (F0Q45_17840, A0A5B1BPN3), moaA (F0Q45_02095, A0A5B1BXA8)
  GTP + AH2 + S-adenosyl-L-methionine = (8S)-3',8-cyclo-7,8-dihydroguanosine 5'-triphosphate + 5'-deoxyadenosine + L-methionine + A + H(+) [RHEA:49576]
Member: cyclic pyranopterin monophosphate synthase (EC 4.6.1.17). Genes: moaC (B5M45_07845, A0A1X0Y912), moaC (F0Q45_17865, A0A5B1BNZ0)
  (8S)-3',8-cyclo-7,8-dihydroguanosine 5'-triphosphate = cyclic pyranopterin phosphate + diphosphate [RHEA:49580]
